One subsystem of 2650157.13 (emmamglass/ProbioticsAndWomensHealth), a genome-scale metabolic model of Bacteroides zhangwenhongii: 20 reactions and 4 genes.
The model file names no subsystems; reactions are grouped by the subsystem or pathway that their identifiers have in BiGG, VMH, KEGG or MetaCyc, so a group may be only a fragment of its pathway.
The model names genes by KEGG entries, such as mrm:A7982_02346. These are probably homologs, not this organism's own genes.

- 2,3-Epoxyaflatoxin B1 + GSH <=> Aflatoxin B1exo-8,9-epoxide-GSH in the cytosol. glutathione-S-transferase (EC 2.5.1.18), encoded by mrm:A7982_02346 or abs:AZOBR_p1130155 or ges:VT84_03795.
- 2,2-Dichlorooxirane + GSH <=> 2-(S-Glutathionyl)acetyl chloride + Cl- + H+ in the cytosol. 1,1-Dichloroethylene-Epoxide:Glutathione S-(Chloroepoxyethyl)Transferase [2-(S-Glutathionyl)Acetyl-Chloride-Forming] (EC 2.5.1.18), encoded by mrm:A7982_02346 or abs:AZOBR_p1130155 or ges:VT84_03795.
- TCE + GSH <=> DCVG + H+ + Cl- in the cytosol. Trichloroethene:Glutathione S-(1,2-Dichlorovinyl)Transferase (EC 2.5.1.18), encoded by mrm:A7982_02346 or abs:AZOBR_p1130155 or ges:VT84_03795.
- GSH + 2-(S-Glutathionyl)acetyl chloride <=> 2-(S-Glutathionyl)acetyl glutathione + H+ + Cl- in the cytosol. 2-(S-Glutathionyl)Acetyl-Chloride:Glutathione 2-(S-Glutathionyl)Acetyltransferase (EC 2.5.1.18), encoded by mrm:A7982_02346 or abs:AZOBR_p1130155 or ges:VT84_03795.
- Chloroacetyl chloride + GSH <=> S-(2-Chloroacetyl)glutathione + H+ + Cl- in the cytosol. Chloroacetyl-Chloride:Glutathione S-Chloroacetyltransferase (EC 2.5.1.18), encoded by mrm:A7982_02346 or abs:AZOBR_p1130155 or ges:VT84_03795.
- 1-Nitronaphthalene-5,6-oxide + GSH <=> 1-Nitro-5-hydroxy-6-glutathionyl-5,6-dihydronaphthalene in the cytosol. 1-Nitro-5-Hydroxy-6-Glutathionyl-5,6-Dihydronaphthalene Glutathione-Lyase (Epoxide-Forming) (EC 2.5.1.18), encoded by mrm:A7982_02346 or abs:AZOBR_p1130155 or ges:VT84_03795.
- 1-Nitronaphthalene-7,8-oxide + GSH <=> 1-Nitro-7-hydroxy-8-glutathionyl-7,8-dihydronaphthalene in the cytosol. 1-Nitro-7-Hydroxy-8-Glutathionyl-7,8-Dihydronaphthalene Glutathione-Lyase (Epoxide-Forming) (EC 2.5.1.18), encoded by mrm:A7982_02346 or abs:AZOBR_p1130155 or ges:VT84_03795.
- Bromobenzene-2,3-oxide + GSH <=> 2,3-Dihydro-2-S-glutathionyl-3-hydroxy bromobenzene in the cytosol. 2,3-Dihydro-2-S-Glutathionyl-3-Hydroxy Bromobenzene Glutathione-Lyase (Epoxide-Forming) (EC 2.5.1.18), encoded by mrm:A7982_02346 or abs:AZOBR_p1130155 or ges:VT84_03795.
- Benzo[a]pyrene-cis-7,8-dihydrodiol + GSH <=> 7,8-Dihydro-7-hydroxy-8-S-glutathionyl-benzo[a]pyrene + H2O in the cytosol. 7,8-dihydro-7-hydroxy-8-S-glutathionyl-benzo[a]pyrene hydrolase (EC 2.5.1.18), encoded by mrm:A7982_02346 or abs:AZOBR_p1130155 or ges:VT84_03795.
- (1S,2R)-Naphthalene epoxide + GSH <=> (1S)-Hydroxy-(2S)-glutathionyl-1,2-dihydronaphthalene in the cytosol. (1S)-Hydroxy-(2S)-Glutathionyl-1,2-Dihydronaphthalene Glutathione-Lyase (Epoxide-Forming) (EC 2.5.1.18), encoded by mrm:A7982_02346 or abs:AZOBR_p1130155 or ges:VT84_03795.
- 2,2-Dichloroacetaldehyde + GSH <=> S-(2,2-Dichloro-1-hydroxy)ethyl glutathione in the cytosol. S-(2,2-Dichloro-1-Hydroxy)Ethyl-Glutathione 2,2-Dichloroacetaldehyde-Lyase (Glutathione-Forming) (EC 2.5.1.18), encoded by mrm:A7982_02346 or abs:AZOBR_p1130155 or ges:VT84_03795.
- Benzo[a]pyrene-4,5-oxide + GSH <=> 4,5-Dihydro-4-hydroxy-5-S-glutathionyl-benzo[a]pyrene in the cytosol. 4,5-Dihydro-4-Hydroxy-5-S-Glutathionyl-Benzo[A]Pyrene Glutathione-Lyase (Epoxide-Forming) (EC 2.5.1.18), encoded by mrm:A7982_02346 or abs:AZOBR_p1130155 or ges:VT84_03795.
- 2-Bromoacetaldehyde + GSH <=> HBr + S-(Formylmethyl)glutathione + H+ in the cytosol. 2-Bromoacetaldehyde:Glutathione S-(Formylmethyl)Transferase (EC 2.5.1.18), encoded by mrm:A7982_02346 or abs:AZOBR_p1130155 or ges:VT84_03795.
- 1,2-Dibromoethane + GSH <=> Glutathione episulfonium ion + H+ + 2 HBr in the cytosol. 1,2-Dibromoethane:Glutathione Ethylenetransferase (EC 2.5.1.18), encoded by mrm:A7982_02346 or abs:AZOBR_p1130155 or ges:VT84_03795.
- GSH + (1S,2R)-Naphthalene epoxide <=> (1R)-Glutathionyl-(2R)-hydroxy-1,2-dihydronaphthalene in the cytosol. (1R)-Glutathionyl-(2R)-Hydroxy-1,2-Dihydronaphthalene Glutathione-Lyase (Epoxide-Forming) (EC 2.5.1.18), encoded by mrm:A7982_02346 or abs:AZOBR_p1130155 or ges:VT84_03795.
- Bromobenzene-3,4-oxide + GSH <=> 3,4-Dihydro-3-hydroxy-4-S-glutathionyl bromobenzene in the cytosol. 3,4-Dihydro-3-Hydroxy-4-S-Glutathionyl Bromobenzene Glutathione-Lyase (Epoxide-Forming) (EC 2.5.1.18), encoded by mrm:A7982_02346 or abs:AZOBR_p1130155 or ges:VT84_03795.
- GSH + 1-Nitronaphthalene-5,6-oxide <=> 1-Nitro-5-glutathionyl-6-hydroxy-5,6-dihydronaphthalene in the cytosol. 1-Nitro-5-Glutathionyl-6-Hydroxy-5,6-Dihydronaphthalene Glutathione-Lyase (Epoxide-Forming) (EC 2.5.1.18), encoded by mrm:A7982_02346 or abs:AZOBR_p1130155 or ges:VT84_03795.
- (1R,2S)-Naphthalene epoxide + GSH <=> (1R)-Hydroxy-(2R)-glutathionyl-1,2-dihydronaphthalene in the cytosol. (1R)-Hydroxy-(2R)-Glutathionyl-1,2-Dihydronaphthalene Glutathione-Lyase (Epoxide-Forming) (EC 2.5.1.18), encoded by mrm:A7982_02346 or abs:AZOBR_p1130155 or ges:VT84_03795.
- GSH + 1-Nitronaphthalene-7,8-oxide <=> 1-Nitro-7-glutathionyl-8-hydroxy-7,8-dihydronaphthalene in the cytosol. 1-Nitro-7-Glutathionyl-8-Hydroxy-7,8-Dihydronaphthalene Glutathione-Lyase (Epoxide-Forming) (EC 2.5.1.18), encoded by mrm:A7982_02346 or abs:AZOBR_p1130155 or ges:VT84_03795.
- Chloral hydrate + NADH + H+ <=> Trichloroethanol + H2O + NAD in the cytosol. Trichloroethanol:NAD+ oxidoreductase (EC 1.1.1.1), encoded by bfr:BF1290.

Subsystem: Metabolism of xenobiotics by cytochrome P450